EMBL GEMs Acidovorax soli DSM 25157: Cell Envelope Biosynthesis
Organism: Acidovorax soli DSM 25157
114 reactions and 45 genes.
The model file names no subsystems; reactions are grouped by the subsystem or pathway that their identifiers have in BiGG, VMH, KEGG or MetaCyc, so a group may be only a fragment of its pathway.

1. 3-oxoacyl-[acyl-carrier-protein] reductase (n-C4:0) (3OAR40), EC 1.1.1.100
   Acetoacetyl-ACP + H+ + Nicotinamide adenine dinucleotide phosphate - reduced <=> (3R)-3-Hydroxyacyl-[acyl-carrier protein] + Nicotinamide adenine dinucleotide phosphate  (cytosol)
   Genes: BLW02_RS15360 or fabG or phbB or badH or BLW02_RS15925

2. 3-hydroxyacyl-[acyl-carrier-protein] dehydratase (n-C4:0) (3HAD40), EC 4.2.1.58
   (3R)-3-Hydroxyacyl-[acyl-carrier protein] => But-2-enoyl-[acyl-carrier protein] + H2O  (cytosol)
   Genes: fabZ or fabA

3. Enoyl-[acyl-carrier-protein] reductase (NADH) (n-C4:0) (EAR40x), EC 2.3.1.-
   But-2-enoyl-[acyl-carrier protein] + H+ + Nicotinamide adenine dinucleotide - reduced => Butyryl-ACP (n-C4:0ACP) + Nicotinamide adenine dinucleotide  (cytosol)
   Genes: BLW02_RS00970 or fabI

4. 3-oxoacyl-[acyl-carrier-protein] synthase (n-C6:0) (3OAS60), EC 2.3.1.86
   Butyryl-ACP (n-C4:0ACP) + H+ + Malonyl-[acyl-carrier protein] => 3-Oxohexanoyl-[acyl-carrier protein] + Acyl carrier protein + CO2  (cytosol)
   Genes: fabF or fabF or BLW02_RS04185 or fabB

5. 3-oxoacyl-[acyl-carrier-protein] reductase (n-C6:0) (3OAR60), EC 2.3.1.86
   3-Oxohexanoyl-[acyl-carrier protein] + H+ + Nicotinamide adenine dinucleotide phosphate - reduced <=> (R)-3-Hydroxyhexanoyl-[acyl-carrier protein] + Nicotinamide adenine dinucleotide phosphate  (cytosol)
   Genes: BLW02_RS15360 or fabG or phbB or badH or BLW02_RS15925

6. 3-hydroxyacyl-[acyl-carrier-protein] dehydratase (n-C6:0) (3HAD60), EC 4.2.1.59
   (R)-3-Hydroxyhexanoyl-[acyl-carrier protein] => H2O + Trans-Hex-2-enoyl-[acyl-carrier protein]  (cytosol)
   Genes: fabZ or fabA

7. Enoyl-[acyl-carrier-protein] reductase (NADH) (n-C6:0) (EAR60x), EC 2.3.1.-
   H+ + Nicotinamide adenine dinucleotide - reduced + Trans-Hex-2-enoyl-[acyl-carrier protein] => Hexanoyl-ACP (n-C6:0ACP) + Nicotinamide adenine dinucleotide  (cytosol)
   Genes: BLW02_RS00970 or fabI

8. 3-oxoacyl-[acyl-carrier-protein] synthase (n-C8:0) (3OAS80), EC 2.3.1.86
   H+ + Hexanoyl-ACP (n-C6:0ACP) + Malonyl-[acyl-carrier protein] => 3-Oxooctanoyl-[acyl-carrier protein] + Acyl carrier protein + CO2  (cytosol)
   Genes: fabF or fabF or BLW02_RS04185 or fabB

9. 3-oxoacyl-[acyl-carrier-protein] reductase (n-C8:0) (3OAR80), EC 2.3.1.86
   3-Oxooctanoyl-[acyl-carrier protein] + H+ + Nicotinamide adenine dinucleotide phosphate - reduced <=> (R)-3-Hydroxyoctanoyl-[acyl-carrier protein] + Nicotinamide adenine dinucleotide phosphate  (cytosol)
   Genes: BLW02_RS15360 or fabG or phbB or badH or BLW02_RS15925

10. 3-hydroxyacyl-[acyl-carrier-protein] dehydratase (n-C8:0) (3HAD80), EC 4.2.1.59
   (R)-3-Hydroxyoctanoyl-[acyl-carrier protein] => H2O + Trans-Oct-2-enoyl-[acyl-carrier protein]  (cytosol)
   Genes: fabZ or fabA

11. Enoyl-[acyl-carrier-protein] reductase (NADH) (n-C8:0) (EAR80x), EC 2.3.1.-
   H+ + Nicotinamide adenine dinucleotide - reduced + Trans-Oct-2-enoyl-[acyl-carrier protein] => Nicotinamide adenine dinucleotide + Octanoyl-ACP (n-C8:0ACP)  (cytosol)
   Genes: BLW02_RS00970 or fabI

12. 3-oxoacyl-[acyl-carrier-protein] synthase (n-C10:0) (3OAS100), EC 2.3.1.86
   H+ + Malonyl-[acyl-carrier protein] + Octanoyl-ACP (n-C8:0ACP) => 3-Oxodecanoyl-[acyl-carrier protein] + Acyl carrier protein + CO2  (cytosol)
   Genes: fabF or fabF or BLW02_RS04185 or fabB

13. 3-oxoacyl-[acyl-carrier-protein] reductase (n-C10:0) (3OAR100), EC 2.3.1.86
   3-Oxodecanoyl-[acyl-carrier protein] + H+ + Nicotinamide adenine dinucleotide phosphate - reduced <=> (R)-3-Hydroxydecanoyl-[acyl-carrier protein] + Nicotinamide adenine dinucleotide phosphate  (cytosol)
   Genes: BLW02_RS15360 or fabG or phbB or badH or BLW02_RS15925

14. 3-hydroxyacyl-[acyl-carrier-protein] dehydratase (n-C10:0) (3HAD100), EC 4.2.1.59
   (R)-3-Hydroxydecanoyl-[acyl-carrier protein] => H2O + Trans-Dec-2-enoyl-[acyl-carrier protein]  (cytosol)
   Genes: fabZ or fabA

15. Enoyl-[acyl-carrier-protein] reductase (NADH) (n-C10:0) (EAR100x), EC 2.3.1.-
   H+ + Nicotinamide adenine dinucleotide - reduced + Trans-Dec-2-enoyl-[acyl-carrier protein] => Decanoyl-ACP (n-C10:0ACP) + Nicotinamide adenine dinucleotide  (cytosol)
   Genes: BLW02_RS00970 or fabI

16. 3-oxoacyl-[acyl-carrier-protein] synthase (n-C12:0) (3OAS120), EC 2.3.1.86
   Decanoyl-ACP (n-C10:0ACP) + H+ + Malonyl-[acyl-carrier protein] => 3-Oxododecanoyl-[acyl-carrier protein] + Acyl carrier protein + CO2  (cytosol)
   Genes: fabF or fabF or BLW02_RS04185 or fabB

17. 3-oxoacyl-[acyl-carrier-protein] reductase (n-C12:0) (3OAR120), EC 2.3.1.86
   3-Oxododecanoyl-[acyl-carrier protein] + H+ + Nicotinamide adenine dinucleotide phosphate - reduced <=> (R)-3-Hydroxydodecanoyl-[acyl-carrier protein] + Nicotinamide adenine dinucleotide phosphate  (cytosol)
   Genes: BLW02_RS15360 or fabG or phbB or badH or BLW02_RS15925

18. 3-hydroxyacyl-[acyl-carrier-protein] dehydratase (n-C12:0) (3HAD120), EC 4.2.1.59
   (R)-3-Hydroxydodecanoyl-[acyl-carrier protein] => H2O + Trans-Dodec-2-enoyl-[acyl-carrier protein]  (cytosol)
   Genes: fabZ or fabA

19. Enoyl-[acyl-carrier-protein] reductase (NADH) (n-C12:0) (EAR120x), EC 2.3.1.-
   H+ + Nicotinamide adenine dinucleotide - reduced + Trans-Dodec-2-enoyl-[acyl-carrier protein] => Dodecanoyl-ACP (n-C12:0ACP) + Nicotinamide adenine dinucleotide  (cytosol)
   Genes: BLW02_RS00970 or fabI

20. 3-oxoacyl-[acyl-carrier-protein] synthase (n-C14:0) (3OAS140), EC 2.3.1.86
   Dodecanoyl-ACP (n-C12:0ACP) + H+ + Malonyl-[acyl-carrier protein] => 3-Oxotetradecanoyl-[acyl-carrier protein] + Acyl carrier protein + CO2  (cytosol)
   Genes: fabF or fabF or BLW02_RS04185 or fabB

21. 3-oxoacyl-[acyl-carrier-protein] reductase (n-C14:0) (3OAR140), EC 2.3.1.86
   3-Oxotetradecanoyl-[acyl-carrier protein] + H+ + Nicotinamide adenine dinucleotide phosphate - reduced <=> (R)-3-Hydroxytetradecanoyl-[acyl-carrier protein] + Nicotinamide adenine dinucleotide phosphate  (cytosol)
   Genes: BLW02_RS15360 or fabG or phbB or badH or BLW02_RS15925

22. 3-hydroxyacyl-[acyl-carrier-protein] dehydratase (n-C14:0) (3HAD140), EC 4.2.1.59
   (R)-3-Hydroxytetradecanoyl-[acyl-carrier protein] => H2O + Trans-Tetradec-2-enoyl-[acyl-carrier protein]  (cytosol)
   Genes: fabZ or fabA

23. Enoyl-[acyl-carrier-protein] reductase (NADH) (n-C14:0) (EAR140x), EC 2.3.1.-
   H+ + Nicotinamide adenine dinucleotide - reduced + Trans-Tetradec-2-enoyl-[acyl-carrier protein] => Myristoyl-ACP (n-C14:0ACP) + Nicotinamide adenine dinucleotide  (cytosol)
   Genes: BLW02_RS00970 or fabI

24. 3-oxoacyl-[acyl-carrier-protein] synthase (n-C16:0) (3OAS160), EC 2.3.1.86
   H+ + Malonyl-[acyl-carrier protein] + Myristoyl-ACP (n-C14:0ACP) => 3-Oxohexadecanoyl-[acyl-carrier protein] + Acyl carrier protein + CO2  (cytosol)
   Genes: fabF or fabF or BLW02_RS04185 or fabB

25. 3-oxoacyl-[acyl-carrier-protein] reductase (n-C16:0) (3OAR160), EC 2.3.1.86
   3-Oxohexadecanoyl-[acyl-carrier protein] + H+ + Nicotinamide adenine dinucleotide phosphate - reduced <=> R-3-hydroxypalmitoyl-[acyl-carrier protein] + Nicotinamide adenine dinucleotide phosphate  (cytosol)
   Genes: BLW02_RS15360 or fabG or phbB or badH or BLW02_RS15925

26. 3-hydroxyacyl-[acyl-carrier-protein] dehydratase (n-C16:0) (3HAD160), EC 4.2.1.59
   R-3-hydroxypalmitoyl-[acyl-carrier protein] => H2O + Trans-Hexadec-2-enoyl-[acyl-carrier protein]  (cytosol)
   Genes: fabZ or fabA

27. Enoyl-[acyl-carrier-protein] reductase (NADH) (n-C16:0) (EAR160x), EC 1.3.1.9
   H+ + Nicotinamide adenine dinucleotide - reduced + Trans-Hexadec-2-enoyl-[acyl-carrier protein] => Nicotinamide adenine dinucleotide + Palmitoyl-ACP (n-C16:0ACP)  (cytosol)
   Genes: BLW02_RS00970 or fabI

28. 3-oxoacyl-[acyl-carrier-protein] synthase (n-C18:0) (3OAS180), EC 2.3.1.41
   H+ + Malonyl-[acyl-carrier protein] + Palmitoyl-ACP (n-C16:0ACP) => 3-Oxooctadecanoyl-[acyl-carrier protein] + Acyl carrier protein + CO2  (cytosol)
   Genes: fabF or fabF or BLW02_RS04185 or fabB

29. 3-oxoacyl-[acyl-carrier-protein] reductase (n-C18:0) (3OAR180), EC 1.1.1.100
   3-Oxooctadecanoyl-[acyl-carrier protein] + H+ + Nicotinamide adenine dinucleotide phosphate - reduced <=> (R)-3-Hydroxyoctadecanoyl-[acyl-carrier protein] + Nicotinamide adenine dinucleotide phosphate  (cytosol)
   Genes: BLW02_RS15360 or fabG or phbB or badH or BLW02_RS15925

30. 3-hydroxyacyl-[acyl-carrier-protein] dehydratase (n-C18:0) (3HAD180), EC 4.2.1.61
   (R)-3-Hydroxyoctadecanoyl-[acyl-carrier protein] => H2O + Trans-octadec-2-enoyl-[acyl-carrier protein]  (cytosol)
   Genes: fabZ or fabA

31. Enoyl-[acyl-carrier-protein] reductase (NADH) (n-C18:0) (EAR180x), EC 1.3.1.9
   H+ + Nicotinamide adenine dinucleotide - reduced + Trans-octadec-2-enoyl-[acyl-carrier protein] => Nicotinamide adenine dinucleotide + Octadecanoyl-ACP (n-C18:0ACP)  (cytosol)
   Genes: BLW02_RS00970 or fabI

32. Enoyl-[acyl-carrier-protein] reductase (NADPH) (n-C18:0) (EAR180y), EC 1.3.1.10
   H+ + Nicotinamide adenine dinucleotide phosphate - reduced + Trans-octadec-2-enoyl-[acyl-carrier protein] => Nicotinamide adenine dinucleotide phosphate + Octadecanoyl-ACP (n-C18:0ACP)  (cytosol)
   Genes: fabI

33. Acyl-[acyl-carrier-protein] synthetase (n-C14:0) (AACPS1), EC 6.2.1.20
   Acyl carrier protein + ATP + Tetradecanoate (n-C14:0) => AMP + Myristoyl-ACP (n-C14:0ACP) + Diphosphate  (cytosol)
   Genes: WP_092697266.1 or BLW02_RS09745

34. Acyl-[acyl-carrier-protein] synthetase  (n-C14:1) (AACPS2), EC 6.2.1.20
   Acyl carrier protein + ATP + Tetradecenoate (n-C14:1) => AMP + Diphosphate + Cis-tetradec-7-enoyl-[acyl-carrier protein] (n-C14:1)  (cytosol)
   Genes: WP_092697266.1 or BLW02_RS09745

35. 3-oxoacyl-[acyl-carrier-protein] synthase (n-C16:1) (3OAS161), EC 2.3.1.41
   H+ + Malonyl-[acyl-carrier protein] + Cis-tetradec-7-enoyl-[acyl-carrier protein] (n-C14:1) => 3-oxo-cis-palm-9-eoyl-[acyl-carrier protein] + Acyl carrier protein + CO2  (cytosol)
   Genes: fabF or fabF or BLW02_RS04185 or fabB

36. 3-oxoacyl-[acyl-carrier-protein] reductase (n-C16:1) (3OAR161), EC 1.1.1.100
   3-oxo-cis-palm-9-eoyl-[acyl-carrier protein] + H+ + Nicotinamide adenine dinucleotide phosphate - reduced => (R)-3-hydroxy-cis-palm-9-eoyl-[acyl-carrier protein] + Nicotinamide adenine dinucleotide phosphate  (cytosol)
   Genes: BLW02_RS15360 or fabG or phbB or badH or BLW02_RS15925

37. 3-hydroxyacyl-[acyl-carrier-protein] dehydratase (n-C16:1) (3HAD161), EC 4.2.1.61
   (R)-3-hydroxy-cis-palm-9-eoyl-[acyl-carrier protein] => H2O + Trans-3-cis-9-palmitoleoyl-[acyl-carrier protein]  (cytosol)
   Genes: fabZ or fabA

38. Enoyl-[acyl-carrier-protein] reductase (NADH) (n-C16:1) (EAR161x), EC 1.3.1.9
   H+ + Nicotinamide adenine dinucleotide - reduced + Trans-3-cis-9-palmitoleoyl-[acyl-carrier protein] => Cis-hexadec-9-enoyl-[acyl-carrier protein] (n-C16:1) + Nicotinamide adenine dinucleotide  (cytosol)
   Genes: BLW02_RS00970 or fabI

39. 3-oxoacyl-[acyl-carrier-protein] synthase (n-C18:1) (3OAS181), EC 2.3.1.179
   H+ + Cis-hexadec-9-enoyl-[acyl-carrier protein] (n-C16:1) + Malonyl-[acyl-carrier protein] => 3-oxo-cis-vacc-11-enoyl-[acyl-carrier protein] + Acyl carrier protein + CO2  (cytosol)
   Genes: fabF or fabF or BLW02_RS04185 or fabB

40. 3-oxoacyl-[acyl-carrier-protein] reductase (n-C18:1) (3OAR181), EC 1.1.1.100
   3-oxo-cis-vacc-11-enoyl-[acyl-carrier protein] + H+ + Nicotinamide adenine dinucleotide phosphate - reduced => (R)-3-hydroxy-cis-vacc-11-enoyl-[acyl-carrier protein] + Nicotinamide adenine dinucleotide phosphate  (cytosol)
   Genes: BLW02_RS15360 or fabG or phbB or badH or BLW02_RS15925

41. 3-hydroxyacyl-[acyl-carrier-protein] dehydratase (n-C18:1) (3HAD181), EC 4.2.1.61
   (R)-3-hydroxy-cis-vacc-11-enoyl-[acyl-carrier protein] => H2O + Trans-3-cis-11-vacceoyl-[acyl-carrier protein]  (cytosol)
   Genes: fabZ or fabA

42. Enoyl-[acyl-carrier-protein] reductase (NADH) (n-C18:1) (EAR181x), EC 1.3.1.9
   H+ + Nicotinamide adenine dinucleotide - reduced + Trans-3-cis-11-vacceoyl-[acyl-carrier protein] => Nicotinamide adenine dinucleotide + Cis-octadec-11-enoyl-[acyl-carrier protein] (n-C18:1)  (cytosol)
   Genes: BLW02_RS00970 or fabI

43. Enoyl-[acyl-carrier-protein] reductase (NADPH) (n-C18:1) (EAR181y), EC 1.3.1.10
   H+ + Nicotinamide adenine dinucleotide phosphate - reduced + Trans-3-cis-11-vacceoyl-[acyl-carrier protein] => Nicotinamide adenine dinucleotide phosphate + Cis-octadec-11-enoyl-[acyl-carrier protein] (n-C18:1)  (cytosol)
   Genes: fabI

44. Acyl-[acyl-carrier-protein] synthetase  (n-C16:0) (AACPS3), EC 6.2.1.20
   Acyl carrier protein + ATP + Hexadecanoate (n-C16:0) => AMP + Palmitoyl-ACP (n-C16:0ACP) + Diphosphate  (cytosol)
   Genes: WP_092697266.1 or BLW02_RS09745

45. Acyl-[acyl-carrier-protein] synthetase  (n-C16:1) (AACPS4)
   Acyl carrier protein + ATP + Hexadecenoate (n-C16:1) => AMP + Cis-hexadec-9-enoyl-[acyl-carrier protein] (n-C16:1) + Diphosphate  (cytosol)
   Genes: WP_092697266.1 or BLW02_RS09745

46. Acyl-[acyl-carrier-protein] synthetase  (n-C18:1) (AACPS5)
   Acyl carrier protein + ATP + Octadecenoate (n-C18:1) => AMP + Cis-octadec-11-enoyl-[acyl-carrier protein] (n-C18:1) + Diphosphate  (cytosol)
   Genes: WP_092697266.1 or BLW02_RS09745

47. Acyl-[acyl-carrier-protein] synthetase  (n-C18:0) (AACPS6), EC 6.2.1.20
   Acyl carrier protein + ATP + Octadecanoate (n-C18:0) => AMP + Octadecanoyl-ACP (n-C18:0ACP) + Diphosphate  (cytosol)
   Genes: WP_092697266.1 or BLW02_RS09745

48. Acyl-[acyl-carrier-protein] synthetase  (n-C12:0) (AACPS7), EC 6.2.1.
   Acyl carrier protein + ATP + Dodecanoate (n-C12:0) => AMP + Dodecanoyl-ACP (n-C12:0ACP) + Diphosphate  (cytosol)
   Genes: WP_092697266.1 or BLW02_RS09745

49. Acyl-[acyl-carrier-protein] synthetase  (n-C10:0) (AACPS8), EC 6.2.1.20
   Acyl carrier protein + ATP + Decanoate (n-C10:0) => AMP + Decanoyl-ACP (n-C10:0ACP) + Diphosphate  (cytosol)
   Genes: WP_092697266.1 or BLW02_RS09745

50. Fatty-acyl-ACP hydrolase (FA100ACPHi), EC 3.1.2.21
   Decanoyl-ACP (n-C10:0ACP) + H2O => Acyl carrier protein + Decanoate (n-C10:0) + H+  (cytosol)

51. Acyl-[acyl-carrier-protein] synthetase  (n-C8:0) (AACPS9), EC 6.2.1.
   Acyl carrier protein + ATP + Octanoate (n-C8:0) => AMP + Octanoyl-ACP (n-C8:0ACP) + Diphosphate  (cytosol)
   Genes: WP_092697266.1 or BLW02_RS09745

52. Fatty-acyl-ACP hydrolase (FA80ACPHi), EC 3.1.2.21
   H2O + Octanoyl-ACP (n-C8:0ACP) => Acyl carrier protein + H+ + Octanoate (n-C8:0)  (cytosol)

53. Enoyl-[acyl-carrier-protein] reductase (NADPH) (n-C16:1) (EAR161y), EC 1.3.1.10
   H+ + Nicotinamide adenine dinucleotide phosphate - reduced + Trans-3-cis-9-palmitoleoyl-[acyl-carrier protein] => Cis-hexadec-9-enoyl-[acyl-carrier protein] (n-C16:1) + Nicotinamide adenine dinucleotide phosphate  (cytosol)
   Genes: fabI

54. Enoyl-[acyl-carrier-protein] reductase (NADPH) (n-C16:0) (EAR160y), EC 1.3.1.10
   H+ + Nicotinamide adenine dinucleotide phosphate - reduced + Trans-Hexadec-2-enoyl-[acyl-carrier protein] => Nicotinamide adenine dinucleotide phosphate + Palmitoyl-ACP (n-C16:0ACP)  (cytosol)
   Genes: fabI

55. Enoyl-[acyl-carrier-protein] reductase (NADPH) (n-C14:0) (EAR140y), EC 2.3.1.86
   H+ + Nicotinamide adenine dinucleotide phosphate - reduced + Trans-Tetradec-2-enoyl-[acyl-carrier protein] => Myristoyl-ACP (n-C14:0ACP) + Nicotinamide adenine dinucleotide phosphate  (cytosol)
   Genes: fabI

56. Enoyl-[acyl-carrier-protein] reductase (NADPH) (n-C12:0) (EAR120y), EC 2.3.1.86
   H+ + Nicotinamide adenine dinucleotide phosphate - reduced + Trans-Dodec-2-enoyl-[acyl-carrier protein] => Dodecanoyl-ACP (n-C12:0ACP) + Nicotinamide adenine dinucleotide phosphate  (cytosol)
   Genes: fabI

57. Enoyl-[acyl-carrier-protein] reductase (NADPH) (n-C10:0) (EAR100y), EC 2.3.1.86
   H+ + Nicotinamide adenine dinucleotide phosphate - reduced + Trans-Dec-2-enoyl-[acyl-carrier protein] => Decanoyl-ACP (n-C10:0ACP) + Nicotinamide adenine dinucleotide phosphate  (cytosol)
   Genes: fabI

58. Trans-2-decenoyl-ACP isomerase (T2DECAI)
   Trans-Dec-2-enoyl-[acyl-carrier protein] <=> Cis-dec-3-enoyl-[acyl-carrier protein] (n-C10:1)  (cytosol)
   Genes: fabA

59. 3-oxoacyl-[acyl-carrier-protein] synthase (n-C12:1) (3OAS121), EC 2.3.1.41
   Cis-dec-3-enoyl-[acyl-carrier protein] (n-C10:1) + H+ + Malonyl-[acyl-carrier protein] => 3-oxo-cis-dodec-5-enoyl-[acyl-carrier protein] + Acyl carrier protein + CO2  (cytosol)
   Genes: fabF or fabF or BLW02_RS04185 or fabB

60. 3-oxoacyl-[acyl-carrier-protein] reductase (n-C12:1) (3OAR121), EC 1.1.1.100
   3-oxo-cis-dodec-5-enoyl-[acyl-carrier protein] + H+ + Nicotinamide adenine dinucleotide phosphate - reduced => (R)-3-hydroxy-cis-dodec-5-enoyl-[acyl-carrier protein] + Nicotinamide adenine dinucleotide phosphate  (cytosol)
   Genes: BLW02_RS15360 or fabG or phbB or badH or BLW02_RS15925

61. 3-hydroxyacyl-[acyl-carrier-protein] dehydratase (n-C12:1) (3HAD121), EC 4.2.1.61
   (R)-3-hydroxy-cis-dodec-5-enoyl-[acyl-carrier protein] => H2O + Trans-3-cis-5-dodecenoyl-[acyl-carrier protein]  (cytosol)
   Genes: fabZ or fabA

62. Enoyl-[acyl-carrier-protein] reductase (NADH) (n-C12:1) (EAR121x), EC 1.3.1.9
   H+ + Nicotinamide adenine dinucleotide - reduced + Trans-3-cis-5-dodecenoyl-[acyl-carrier protein] => Cis-dodec-5-enoyl-[acyl-carrier protein] (n-C12:1) + Nicotinamide adenine dinucleotide  (cytosol)
   Genes: BLW02_RS00970 or fabI

63. 3-oxoacyl-[acyl-carrier-protein] synthase (n-C14:1) (3OAS141), EC 2.3.1.41
   Cis-dodec-5-enoyl-[acyl-carrier protein] (n-C12:1) + H+ + Malonyl-[acyl-carrier protein] => 3-oxo-cis-myristol-7-eoyl-[acyl-carrier protein] + Acyl carrier protein + CO2  (cytosol)
   Genes: fabF or fabF or BLW02_RS04185 or fabB

64. 3-oxoacyl-[acyl-carrier-protein] reductase (n-C14:1) (3OAR141), EC 1.1.1.100
   3-oxo-cis-myristol-7-eoyl-[acyl-carrier protein] + H+ + Nicotinamide adenine dinucleotide phosphate - reduced => (R)-3-hydroxy-cis-myristol-7-eoyl-[acyl-carrier protein] + Nicotinamide adenine dinucleotide phosphate  (cytosol)
   Genes: BLW02_RS15360 or fabG or phbB or badH or BLW02_RS15925

65. 3-hydroxyacyl-[acyl-carrier-protein] dehydratase (n-C14:1) (3HAD141), EC 4.2.1.61
   (R)-3-hydroxy-cis-myristol-7-eoyl-[acyl-carrier protein] => H2O + Trans-3-cis-7-myristoleoyl-[acyl-carrier protein]  (cytosol)
   Genes: fabZ or fabA

66. Enoyl-[acyl-carrier-protein] reductase (NADH) (n-C14:1) (EAR141x), EC 1.3.1.9
   H+ + Nicotinamide adenine dinucleotide - reduced + Trans-3-cis-7-myristoleoyl-[acyl-carrier protein] => Nicotinamide adenine dinucleotide + Cis-tetradec-7-enoyl-[acyl-carrier protein] (n-C14:1)  (cytosol)
   Genes: BLW02_RS00970 or fabI

67. Enoyl-[acyl-carrier-protein] reductase (NADPH) (n-C14:1) (EAR141y), EC 1.3.1.10
   H+ + Nicotinamide adenine dinucleotide phosphate - reduced + Trans-3-cis-7-myristoleoyl-[acyl-carrier protein] => Nicotinamide adenine dinucleotide phosphate + Cis-tetradec-7-enoyl-[acyl-carrier protein] (n-C14:1)  (cytosol)
   Genes: fabI

68. Enoyl-[acyl-carrier-protein] reductase (NADPH) (n-C12:1) (EAR121y), EC 1.3.1.10
   H+ + Nicotinamide adenine dinucleotide phosphate - reduced + Trans-3-cis-5-dodecenoyl-[acyl-carrier protein] => Cis-dodec-5-enoyl-[acyl-carrier protein] (n-C12:1) + Nicotinamide adenine dinucleotide phosphate  (cytosol)
   Genes: fabI

69. Enoyl-[acyl-carrier-protein] reductase (NADPH) (n-C8:0) (EAR80y), EC 2.3.1.86
   H+ + Nicotinamide adenine dinucleotide phosphate - reduced + Trans-Oct-2-enoyl-[acyl-carrier protein] => Nicotinamide adenine dinucleotide phosphate + Octanoyl-ACP (n-C8:0ACP)  (cytosol)
   Genes: fabI

70. Enoyl-[acyl-carrier-protein] reductase (NADPH) (n-C6:0) (EAR60y), EC 2.3.1.86
   H+ + Nicotinamide adenine dinucleotide phosphate - reduced + Trans-Hex-2-enoyl-[acyl-carrier protein] => Hexanoyl-ACP (n-C6:0ACP) + Nicotinamide adenine dinucleotide phosphate  (cytosol)
   Genes: fabI

71. Enoyl-[acyl-carrier-protein] reductase (NADPH) (n-C4:0) (EAR40y), EC 2.3.1.86
   But-2-enoyl-[acyl-carrier protein] + H+ + Nicotinamide adenine dinucleotide phosphate - reduced => Butyryl-ACP (n-C4:0ACP) + Nicotinamide adenine dinucleotide phosphate  (cytosol)
   Genes: fabI

72. D-alanine-D-alanine ligase (reversible) (ALAALAr), EC 6.3.2.4
   2 D-Alanine + ATP <=> ADP + D-Alanyl-D-alanine + H+ + Phosphate  (cytosol)
   Genes: BLW02_RS07010

73. UDP-N-acetylmuramoyl-L-alanyl-D-glutamyl-meso-2,6-diaminopimeloyl-D-alanyl-D-alanine synthetase (UGMDDS), EC 6.3.2.10
   D-Alanyl-D-alanine + ATP + UDP-N-acetylmuramoyl-L-alanyl-D-gamma-glutamyl-meso-2,6-diaminopimelate => ADP + H+ + Phosphate + UDP-N-acetylmuramoyl-L-alanyl-D-glutamyl-meso-2,6-diaminopimeloyl-D-alanyl-D-alanine  (cytosol)
   Genes: BLW02_RS06980

74. Phospho-N-acetylmuramoyl-pentapeptide-transferase (meso-2,6-diaminopimelate) (PAPPT3), EC 2.7.8.13
   Undecaprenyl phosphate + UDP-N-acetylmuramoyl-L-alanyl-D-glutamyl-meso-2,6-diaminopimeloyl-D-alanyl-D-alanine => Undecaprenyl-diphospho-N-acetylmuramoyl-L-alanyl-D-glutamyl-meso-2,6-diaminopimeloyl-D-alanyl-D-alanine + UMP  (cytosol)
   Genes: mraY

75. UDP-N-acetylglucosamine-N-acetylmuramyl-(pentapeptide)pyrophosphoryl-undecaprenol N-acetylglucosamine transferase (UAGPT3), EC 2.4.1.227
   UDP-N-acetyl-D-glucosamine + Undecaprenyl-diphospho-N-acetylmuramoyl-L-alanyl-D-glutamyl-meso-2,6-diaminopimeloyl-D-alanyl-D-alanine => H+ + Undecaprenyl-diphospho-N-acetylmuramoyl-(N-acetylglucosamine)-L-ala-D-glu-meso-2,6-diaminopimeloyl-D-ala-D-ala + UDP  (cytosol)
   Genes: murG

76. Fatty-acid-CoA ligase (decanoate transport via vectoral Co-A coupling) (FACOAL100t2pp)
   ATP [cytosol] + Coenzyme A [cytosol] + Decanoate (n-C10:0) [periplasm] + H+ [periplasm] => AMP [cytosol] + Decanoyl-CoA (n-C10:0CoA) [cytosol] + H+ [cytosol] + Diphosphate [cytosol]
   Genes: WP_092697266.1 or BLW02_RS05530 or BLW02_RS07625 or BLW02_RS08435 or aliA or BLW02_RS16445 or BLW02_RS17475

77. Fatty-acid-CoA ligase (dodecanoate transport via vectoral Co-A coupling) (FACOAL120t2pp)
   ATP [cytosol] + Coenzyme A [cytosol] + Dodecanoate (n-C12:0) [periplasm] + H+ [periplasm] => AMP [cytosol] + Dodecanoyl-CoA (n-C12:0CoA) [cytosol] + H+ [cytosol] + Diphosphate [cytosol]
   Genes: WP_092697266.1 or BLW02_RS05530 or BLW02_RS07625 or BLW02_RS08435 or aliA or BLW02_RS16445 or BLW02_RS17475

78. Fatty-acid-CoA ligase (tetradecanoate transport via vectoral Co-A coupling) (FACOAL140t2pp)
   ATP [cytosol] + Coenzyme A [cytosol] + H+ [periplasm] + Tetradecanoate (n-C14:0) [periplasm] => AMP [cytosol] + H+ [cytosol] + Diphosphate [cytosol] + Tetradecanoyl-CoA (n-C14:0CoA) [cytosol]
   Genes: WP_092697266.1 or BLW02_RS05530 or BLW02_RS07625 or BLW02_RS08435 or aliA or BLW02_RS16445 or BLW02_RS17475

79. Fatty-acid-CoA thioesterase (tetradecanoate) (FACOAE140), EC 3.1.2.2
   H2O + Tetradecanoyl-CoA (n-C14:0CoA) => Coenzyme A + H+ + Tetradecanoate (n-C14:0)  (cytosol)
   Genes: BLW02_RS11795

80. Fatty-acid-CoA ligase (tetradecenoate transport via vectoral Co-A coupling) (FACOAL141t2pp)
   ATP [cytosol] + Coenzyme A [cytosol] + H+ [periplasm] + Tetradecenoate (n-C14:1) [periplasm] => AMP [cytosol] + H+ [cytosol] + Diphosphate [cytosol] + Tetradecenoyl-CoA (n-C14:1CoA) [cytosol]
   Genes: WP_092697266.1 or BLW02_RS05530 or BLW02_RS08435 or aliA or BLW02_RS16445 or BLW02_RS17475

81. Fatty-acid-CoA ligase (hexadecanoate transport via vectoral Co-A coupling) (FACOAL160t2pp)
   ATP [cytosol] + Coenzyme A [cytosol] + H+ [periplasm] + Hexadecanoate (n-C16:0) [periplasm] => AMP [cytosol] + H+ [cytosol] + Palmitoyl-CoA (n-C16:0CoA) [cytosol] + Diphosphate [cytosol]
   Genes: WP_092697266.1 or BLW02_RS05530 or BLW02_RS07625 or BLW02_RS08435 or aliA or BLW02_RS16445 or BLW02_RS17475

82. Fatty-acid-CoA thioesterase (hexadecanoate) (FACOAE160), EC 3.1.2.22
   H2O + Palmitoyl-CoA (n-C16:0CoA) => Coenzyme A + H+ + Hexadecanoate (n-C16:0)  (cytosol)
   Genes: BLW02_RS11795

83. Fatty-acid-CoA ligase (hexadecenoate transport via vectoral Co-A coupling) (FACOAL161t2pp)
   ATP [cytosol] + Coenzyme A [cytosol] + H+ [periplasm] + Hexadecenoate (n-C16:1) [periplasm] => AMP [cytosol] + H+ [cytosol] + Hexadecenoyl-CoA (n-C16:1CoA) [cytosol] + Diphosphate [cytosol]
   Genes: WP_092697266.1 or BLW02_RS05530 or BLW02_RS08435 or aliA or BLW02_RS16445 or BLW02_RS17475

84. Fatty-acid-CoA thioesterase (hexadecenoate) (FACOAE161)
   H2O + Hexadecenoyl-CoA (n-C16:1CoA) => Coenzyme A + H+ + Hexadecenoate (n-C16:1)  (cytosol)
   Genes: BLW02_RS11795

85. Fatty-acid-CoA ligase (octadecanoate transport via vectoral Co-A coupling) (FACOAL180t2pp)
   ATP [cytosol] + Coenzyme A [cytosol] + H+ [periplasm] + Octadecanoate (n-C18:0) [periplasm] => AMP [cytosol] + H+ [cytosol] + Diphosphate [cytosol] + Stearoyl-CoA (n-C18:0CoA) [cytosol]
   Genes: WP_092697266.1 or BLW02_RS05530 or BLW02_RS08435 or aliA or BLW02_RS16445 or BLW02_RS17475

86. Fatty-acid-CoA ligase (octadecenoate transport via vectoral Co-A coupling) (FACOAL181t2pp)
   ATP [cytosol] + Coenzyme A [cytosol] + H+ [periplasm] + Octadecenoate (n-C18:1) [periplasm] => AMP [cytosol] + H+ [cytosol] + Octadecenoyl-CoA (n-C18:1CoA) [cytosol] + Diphosphate [cytosol]
   Genes: WP_092697266.1 or BLW02_RS05530 or BLW02_RS08435 or aliA or BLW02_RS16445 or BLW02_RS17475

87. Fatty-acid-CoA ligase (hexanoate transport via vectoral Co-A coupling) (FACOAL60t2pp)
   ATP [cytosol] + Coenzyme A [cytosol] + H+ [periplasm] + Hexanoate (n-C6:0) [periplasm] => AMP [cytosol] + H+ [cytosol] + Hexanoyl-CoA (n-C6:0CoA) [cytosol] + Diphosphate [cytosol]
   Genes: WP_092697266.1 or BLW02_RS05530 or BLW02_RS07625 or BLW02_RS08435 or aliA or BLW02_RS16445 or BLW02_RS17475

88. Fatty-acid-CoA thioesterase (hexanoate) (FACOAE60)
   H2O + Hexanoyl-CoA (n-C6:0CoA) => Coenzyme A + H+ + Hexanoate (n-C6:0)  (cytosol)

89. Fatty-acid-CoA ligase (octanoate transport via vectoral Co-A coupling) (FACOAL80t2pp)
   ATP [cytosol] + Coenzyme A [cytosol] + H+ [periplasm] + Octanoate (n-C8:0) [periplasm] => AMP [cytosol] + H+ [cytosol] + Octanoyl-CoA (n-C8:0CoA) [cytosol] + Diphosphate [cytosol]
   Genes: WP_092697266.1 or BLW02_RS05530 or BLW02_RS07625 or BLW02_RS08435 or aliA or BLW02_RS16445 or BLW02_RS17475

90. Glucosamine-1-phosphate N-acetyltransferase (G1PACT), EC 2.3.1.157
   Acetyl-CoA + D-Glucosamine 1-phosphate => N-Acetyl-D-glucosamine 1-phosphate + Coenzyme A + H+  (cytosol)
   Genes: glmU or BLW02_RS17425

91. UDP-N-acetylglucosamine diphosphorylase (UAGDP), EC 2.7.7.23
   N-Acetyl-D-glucosamine 1-phosphate + H+ + UTP => Diphosphate + UDP-N-acetyl-D-glucosamine  (cytosol)
   Genes: glmU or BLW02_RS17425

92. UDP-N-acetylglucosamine 1-carboxyvinyltransferase (UAGCVT), EC 2.5.1.7
   Phosphoenolpyruvate + UDP-N-acetyl-D-glucosamine => Phosphate + UDP-N-acetyl-3-O-(1-carboxyvinyl)-D-glucosamine  (cytosol)
   Genes: murA

93. UDP-N-acetylenolpyruvoylglucosamine reductase (UAPGR), EC 1.3.1.98
   H+ + Nicotinamide adenine dinucleotide phosphate - reduced + UDP-N-acetyl-3-O-(1-carboxyvinyl)-D-glucosamine => Nicotinamide adenine dinucleotide phosphate + UDP-N-acetylmuramate  (cytosol)
   Genes: murB

94. UDP-N-acetylmuramoyl-L-alanine synthetase (UAMAS), EC 6.3.2.8
   L-Alanine + ATP + UDP-N-acetylmuramate => ADP + H+ + Phosphate + UDP-N-acetylmuramoyl-L-alanine  (cytosol)
   Genes: murC

95. UDP-N-acetylmuramoyl-L-alanyl-D-glutamate synthetase (UAMAGS), EC 6.3.2.9
   ATP + D-Glutamate + UDP-N-acetylmuramoyl-L-alanine => ADP + H+ + Phosphate + UDP-N-acetylmuramoyl-L-alanyl-D-glutamate  (cytosol)
   Genes: WP_092697645.1

96. UDP-N-acetylmuramoyl-L-alanyl-D-glutamyl-meso-2,6-diaminopimelate synthetase (UAAGDS), EC 6.3.2.13
   Meso-2,6-Diaminoheptanedioate + ATP + UDP-N-acetylmuramoyl-L-alanyl-D-glutamate => ADP + H+ + Phosphate + UDP-N-acetylmuramoyl-L-alanyl-D-gamma-glutamyl-meso-2,6-diaminopimelate  (cytosol)
   Genes: BLW02_RS06975

97. Alpha-D-glucose cytidylyltransferase (G1PCTYT), EC 2.7.7.33
   CTP + D-Glucose 1-phosphate + H+ <=> Diphosphate + CDP-glucose  (cytosol)

98. CDP glucose 4 6 dehydratase (CDPGLC46DH), EC 4.2.1.45
   CDP-glucose => H2O + CDP-4-dehydro-6-deoxy-D-glucose  (cytosol)

99. CDP 4 dehydro 6 deoxyglucose reductase (CDP4D6DGLCRx)
   H+ + Nicotinamide adenine dinucleotide - reduced + CDP-4-dehydro-6-deoxy-D-glucose => H2O + Nicotinamide adenine dinucleotide + CDP-4-dehydro-3-6-dideoxy-D-glucose  (cytosol)

100. CDP abequose synthase (CDPABEQS)
   H+ + Nicotinamide adenine dinucleotide - reduced + CDP-4-dehydro-3-6-dideoxy-D-glucose => Nicotinamide adenine dinucleotide + CDP-abequose  (cytosol)

101. Glucose-1-phosphate thymidylyltransferase (G1PTT), EC 2.7.7.24
   DTTP + D-Glucose 1-phosphate + H+ => DTDPglucose + Diphosphate  (cytosol)
   Genes: rfbA

102. DTDPglucose 4,6-dehydratase (TDPGDH), EC 4.2.1.46
   DTDPglucose => DTDP-4-dehydro-6-deoxy-D-glucose + H2O  (cytosol)
   Genes: rfbB

103. DTDP-4-dehydrorhamnose 3,5-epimerase (TDPDRE), EC 5.1.3.13
   DTDP-4-dehydro-6-deoxy-D-glucose => DTDP-4-dehydro-6-deoxy-L-mannose  (cytosol)
   Genes: rfbC

104. DTDP-4-dehydrorhamnose reductase (TDPDRR), EC 1.1.1.133
   DTDP-4-dehydro-6-deoxy-L-mannose + H+ + Nicotinamide adenine dinucleotide phosphate - reduced => DTDP-L-rhamnose + Nicotinamide adenine dinucleotide phosphate  (cytosol)
   Genes: rfbD

105. UTP-glucose-1-phosphate uridylyltransferase (irreversible) (GALUi), EC 2.7.7.9
   D-Glucose 1-phosphate + H+ + UTP => Diphosphate + UDPglucose  (cytosol)
   Genes: galU

106. UDPglucose 6-dehydrogenase (UDPGD), EC 1.1.1.22
   H2O + 2 Nicotinamide adenine dinucleotide + UDPglucose => 3 H+ + 2 Nicotinamide adenine dinucleotide - reduced + UDP-D-glucuronate  (cytosol)
   Genes: BLW02_RS09415

107. Glutamine-fructose-6-phosphate transaminase (GF6PTA), EC 2.6.1.16
   D-Fructose 6-phosphate + L-Glutamine => D-Glucosamine 6-phosphate + L-Glutamate  (cytosol)
   Genes: BLW02_RS05050 or glmS

108. Phosphoglucosamine mutase (PGAMT), EC 5.4.2.10
   D-Glucosamine 1-phosphate <=> D-Glucosamine 6-phosphate  (cytosol)
   Genes: glmM

109. Glutamate racemase (GLUR), EC 5.1.1.3
   D-Glutamate <=> L-Glutamate  (cytosol)
   Genes: murI

110. Myo-inositol 1-phosphatase (MI1PP), EC 3.1.3.25
   H2O + 1D-myo-Inositol 1-phosphate => Myo-Inositol + Phosphate  (cytosol)
   Genes: BLW02_RS11675

111. O-antigen Acetyl-Transferase (OACT)
   Acetyl-CoA + Undecaprenyl diphosphate galactose-rhamnose-mannose-abequose => Coenzyme A + Undecaprenyl diphosphate galactose-rhamnose-mannose-abequose-acetyl  (cytosol)

112. Undecaprenyl-diphosphatase (UDCPDP)
   H2O + Undecaprenyl diphosphate => H+ + Phosphate + Undecaprenyl phosphate  (cytosol)
   Genes: BLW02_RS10400

113. GDP-mannose phyrophosphatase (GDPMNP), EC 3.6.1.21
   GDP-D-mannose + H2O => GMP + 2 H+ + D-Mannose 1-phosphate  (cytosol)

114. Mannose-1-phosphate guanylyltransferase (GDP) (MAN1PT2), EC 2.7.7.22
   GDP + H+ + D-Mannose 1-phosphate => GDP-D-mannose + Phosphate  (cytosol)
   Genes: BLW02_RS13910